Attenuation phase

Organism: Sus scrofa
Source: Reactome R-SSC-3371568

Inferred computationally, by protein orthology, from the curated human pathway; names of forms and residue numbers follow that pathway's proteins.

PMID: 1936996, 9499401, 18657505, 19229036, 9649501

Parent pathway: HSF1-dependent transactivation

Steps (the source gives no order; links and order are inferred where one step's product is used by another):

1. HSP70:DNAJB1 binds HSF1
HSF1 trimer:target gene + HSP70:DNAJB1 -> HSP70:DNAJB1:HSF1 trimer:target gene
Compartment: nucleoplasm
Where:
  HSF1 trimer:target gene = complex of Ghost homologue of HSF1 target gene, HSF1 trimer
  HSF1 trimer = complex of 3 hC36,103-HSF1
  hC36,103-HSF1: with L-cystine (cross-link) at 103, L-cystine (cross-link) at 36
  HSP70:DNAJB1 = complex of HSPA (HSP70) proteins, DNAJB1 dimer
  HSPA (HSP70) proteins = any of Homologues of HSPA1A, HSPA8, HSPA1L
  Homologues of HSPA1A = any of HSPA1A (HSPA1B)
  DNAJB1 dimer = complex of 2 DNAJB1
  HSP70:DNAJB1:HSF1 trimer:target gene = complex of HSF1 trimer:target gene, HSP70:DNAJB1
PMID: 1607379, 9499401, 1628823
Leads to: step 2

2. HSF1 acetylation at Lys80
HSP70:DNAJB1:HSF1 trimer:target gene + Ac-CoA -> CoA + HSP70:DNAJB1:Ac-K80-HSF1 trimer:target gene
Compartment: nucleoplasm
Catalyst: CBP/p300, protein N-acetyltransferase activity
Where:
  Ac-CoA = acetyl-CoA(4-)
  CoA = coenzyme A(4-)
  HSP70:DNAJB1:Ac-K80-HSF1 trimer:target gene = complex of Ac-K80-HSF1 trimer, Ghost homologue of HSF1 target gene, HSP70:DNAJB1
  Ac-K80-HSF1 trimer = complex of 3 Ac-K80-hC36,103-HSF1
  Ac-K80-hC36,103-HSF1: with L-cystine (cross-link) at 103, L-cystine (cross-link) at 36, N6-acetyl-L-lysine at 80
  CBP/p300 = any of CREBBP, EP300
PMID: 23861773, 19229036

3. HSBP1 binds HSF1 trimer
HSBP1 hexamer + HSF1 trimer -> HSBP1:HSF1 trimer
Compartment: nucleoplasm
Where:
  HSBP1 hexamer = complex of 2 HSBP1 trimer
  HSBP1 trimer = complex of 3 HSBP1
  HSBP1:HSF1 trimer = complex of HSBP1 hexamer, HSF1 trimer
PMID: 9649501

4. HSP90:FKBP4:PTGES3 binds HSF1 trimer
HSP90:FKBP4:PTGES3 + HSF1 trimer -> HSF1 trimer:HSP90:FKBP4:PTGES3
Compartment: nucleoplasm
Where:
  HSP90:FKBP4:PTGES3 = complex of HSP90:HSP90, PTGES3, FKBP4(2-459)
  HSP90:HSP90 = any of HSP90, HSP90-beta dimer
  HSP90 = complex of 2 HSP90AA1
  HSP90-beta dimer = complex of 2 HSP90AB1
  HSF1 trimer:HSP90:FKBP4:PTGES3 = complex of HSP90:HSP90, PTGES3, HSF1 trimer, FKBP4(2-459)
PMID: 9222609, 11583998

Participating genes (12): CREBBP, DNAJB1, EP300, FKBP4, HSBP1, HSF1, HSP90AA1, HSP90AB1, HSPA1B, HSPA1L, HSPA8, PTGES3